# Pentose and glucuronate interconversions - Mucisphaera calidilacus
KEGG pathway mcad00040
Organism: Mucisphaera calidilacus (Prokaryotes > Bacteria > Planctomycetota > Mucisphaera)
Projected from a reference pathway through KEGG orthologs, so not all of it need apply to this organism.
Class: Metabolism > Carbohydrate metabolism

Reactions
* UDP-glucose <=> UDP-glucuronate. UDP-glucose + H2O + 2 NAD+ <=> UDP-glucuronate + 2 NADH + 2 H+ (R00286, EC 1.1.1.22). Catalysed by UDPglucose 6-dehydrogenase: algD (Pan265_06320), tuaD (Pan265_07150).
* D-Xylulose <=> D-Xylulose 5-phosphate. ATP + D-Xylulose <=> ADP + D-Xylulose 5-phosphate (R01639, EC 2.7.1.17). Catalysed by xylulokinase: xylB (Pan265_20980).
* D-Mannonate <=> 2-Dehydro-3-deoxy-D-gluconate. D-Mannonate <=> 2-Dehydro-3-deoxy-D-gluconate + H2O (R05606, EC 4.2.1.8). Catalysed by mannonate dehydratase: rspA (Pan265_05700).
* L-Xylulose <=> L-Xylulose 1-phosphate. ATP + L-Xylulose <=> ADP + L-Xylulose 1-phosphate (R01902, EC 2.7.1.5). Catalysed by rhamnulokinase: rhaB (Pan265_04650).
* L-Xylulose <=> L-Lyxose (R01906, EC 5.3.1.-). Catalysed by L-rhamnose isomerase / sugar isomerase: xylA_1 (Pan265_04640).
* D-Xylose <=> D-Xylulose (R01432, EC 5.3.1.5). Catalysed by xylose isomerase: xylA_2 (Pan265_20990).
* D-Xylulose <=> D-Lyxose (R01898, EC 5.3.1.15). Catalysed by D-lyxose ketol-isomerase: Pan265_12810.
* 5-Dehydro-4-deoxy-D-glucuronate <=> (4S)-4,6-Dihydroxy-2,5-dioxohexanoate (R04383, EC 5.3.1.17). Catalysed by 4-deoxy-L-threo-5-hexosulose-uronate ketol-isomerase: kduI (Pan265_13000).
* 2-Dehydro-3-deoxy-D-gluconate <=> (4S)-4,6-Dihydroxy-2,5-dioxohexanoate. 2-Dehydro-3-deoxy-D-gluconate + NAD+ <=> (4S)-4,6-Dihydroxy-2,5-dioxohexanoate + NADH + H+ (R01542, EC 1.1.1.127). Catalysed by 2-dehydro-3-deoxy-D-gluconate 5-dehydrogenase: kduD_1 (Pan265_12960).
* D-Tagaturonate <=> D-Fructuronate (R11624, EC 5.1.2.7). Catalysed by tagaturonate epimerase: Pan265_13310.
* D-Ribulose 5-phosphate <=> D-Xylulose 5-phosphate (R01529, EC 5.1.3.1). Catalysed by ribulose-phosphate 3-epimerase: rpe (Pan265_25380).
* D-Ribulose <=> D-Ribulose 5-phosphate. ATP + D-Ribulose <=> ADP + D-Ribulose 5-phosphate (R01526, EC 2.7.1.16). Catalysed by L-ribulokinase: araB_2 (Pan265_13340), araB_3 (Pan265_25190).
* D-Ribulose 1-phosphate <=> Glycerone phosphate + Glycolaldehyde (R12696, EC 4.1.2.17). Catalysed by L-fuculose-phosphate aldolase: mtnB (Pan265_18680).
* L-Arabinose <=> L-Ribulose (R01761, EC 5.3.1.4). Catalysed by L-arabinose isomerase: araA_1 (Pan265_13600), araA_2 (Pan265_25210).
* L-Ribulose <=> L-Ribulose 5-phosphate. ATP + L-Ribulose <=> ADP + L-Ribulose 5-phosphate (R02439, EC 2.7.1.16). Catalysed by L-ribulokinase: araB_2, araB_3.
* L-Ribulose 5-phosphate <=> D-Xylulose 5-phosphate (R05850, EC 5.1.3.4). Catalysed by L-ribulose-5-phosphate 4-epimerase: araD_1 (Pan265_13610), araD_2 (Pan265_25200).
